Tetrahydrofolate biosynthesis I

Organism: Vigna angularis
Source: Plant Reactome R-VAN-1119265; GO: tetrahydrofolate biosynthetic process (GO:0046654)

Inferred computationally, by protein orthology, from the curated rice pathway; names of forms and residue numbers follow that pathway's proteins.

Parent pathway: Cofactor biosyntheses

Steps, following the curated links (steps without a link are placed after those that make their inputs):

(1) dihydroneopterin aldolase
Reaction: dihydroneopterin -> glycolaldehyde + 6-hydroxymethyl-dihydropterin
Location: cytosol
Enzyme or catalyst: Homologues of dihydroneopterin aldolase (LOC_OS08G44210.1), dihydroneopterin aldolase activity (EC 4.1.2.25)
Where:
  dihydroneopterin = 7,8-dihydroneopterin
  Homologues of dihydroneopterin aldolase (LOC_OS08G44210.1) = any of LR48_Vigan543s002500, LR48_Vigan07g246600, LOC108327013
Next: step 2

(2) 2-amino-4-hydroxy-6-hydroxymethyldihydropteridine pyrophosphokinase
Reaction: 6-hydroxymethyl-dihydropterin + ATP -> 2-amino-4-hydroxy-6-hydroxymethyl-7,8-dihydropteridine diphosphate + AMP
Location: cytosol
Enzyme or catalyst: LR48_Vigan06g115900, 2-amino-4-hydroxy-6-hydroxymethyldihydropteridine diphosphokinase activity (EC 2.7.6.3)
Where:
  2-amino-4-hydroxy-6-hydroxymethyl-7,8-dihydropteridine diphosphate = (2-amino-4-hydroxy-7,8-dihydropteridin-6-yl)methyl trihydrogen diphosphate
Next: step 3

(3) Dihydropteroate synthase
Reaction: ABENZ + 2-amino-4-hydroxy-6-hydroxymethyl-7,8-dihydropteridine diphosphate -> 7,8-dihydropteroate + PPi
Location: cytosol
Enzyme or catalyst: LR48_Vigan06g115900, dihydropteroate synthase activity (EC 2.5.1.15)
Where:
  ABENZ = 4-aminobenzoic acid
  7,8-dihydropteroate = 7,8-dihydropteroic acid

(4) dihydrofolate reductase
Reaction: DHF + NADPH + H+ -> NADP+ + THF
Location: cytosol
Enzyme or catalyst: Homologues of bifunctional dihydrofolate reductase-thymidylate synthase (LOC_OS12G26060.1), dihydrofolate reductase activity (EC 1.5.1.3)
Where:
  DHF = dihydrofolate(2-)
  THF = (6S)-5,6,7,8-tetrahydrofolate(2-)
  Homologues of bifunctional dihydrofolate reductase-thymidylate synthase (LOC_OS12G26060.1) = any of LOC108324425, LOC108338839, LR48_Vigan04g252100
Leads on, in another pathway, to: folylpolyglutamate synthetase (in Folate polyglutamylation I); tetrahydrofolate synthase (in Tetrahydrofolate biosynthesis II); Glycine hydroxymethyltransferase (in Glycine biosynthesis I); Glycine hydroxymethyltransferase II (in Folate polyglutamylation I)

(5) phosphoribosylglycinamide formyltransferase
Reaction: 10-formyl-THF + PRGA -> N-Formyl-GAR + THF
Location: cytosol
Enzyme or catalyst: Homologues of formyl transferase (LOC_OS05G18790.1), phosphoribosylglycinamide formyltransferase activity (EC 2.1.2.2)
Where:
  10-formyl-THF = 10-formyltetrahydrofolate(2-)
  PRGA = N(1)-(5-phospho-beta-D-ribosyl)glycinamide(1-)
  N-Formyl-GAR = N(2)-formyl-N(1)-(5-phospho-beta-D-ribosyl)glycinamide(2-)
  Homologues of formyl transferase (LOC_OS05G18790.1) = any of LR48_Vigan03g196800, LR48_Vigan07g033300

Participating genes (9): LOC108324425, LOC108327013, LOC108338839, LR48_Vigan03g196800, LR48_Vigan04g252100, LR48_Vigan06g115900, LR48_Vigan07g033300, LR48_Vigan07g246600, LR48_Vigan543s002500